Methylamine degradation in Gluconacetobacter johannae

Class: One-carbon metabolism. Proteins placed by automatic annotation (unreviewed entries).

Sub-pathway: formaldehyde from methylamine
Step 1 of 1: methylamine dehydrogenase (amicyanin) (EC 1.4.9.1). Genes: HLH21_03375 (A0A7W4J5F4), mauA (HLH21_04775, A0A7W4J5S3)
  2 oxidized [amicyanin] + methylamine + H2O = 2 reduced [amicyanin] + formaldehyde + NH4(+) + 2 H(+) [RHEA:30207]

Not placed at a step:
Other members. Genes: HLH21_03385 (A0A7W4J5R1), HLH21_04765 (A0A7W4J687)
